ω- hydroxylation of laurate

Organism: Carica papaya
Source: PapayaCyc enzyme list, placed on PMN pathways by enzyme name (computationally predicted pathway/genome database)

Identifier: PWY-6468
Pathway class: Unusual Fatty Acid Biosynthesis
Evidence in the reference record: computational

Summary (from the reference record of this pathway):
Omega fatty acids are hypothesized to play a role in cell signaling processes. They also present an alternate route for fatty acid metabolism. Mammalian omega hydroxylases such as the ones in rat and humans have shown to be responsible for the metabolism of arachidonic acid to its omega hydroxy derivatives reviewed here [PMID 11513330]. Fatty acid monooxygenases found in tubers were speculated to play a part in plant defense, as they form suberin. Their role in suberization during wound healing in tubers was demonstrated in studies conducted in 1978 [PMID 16662431], [PMID 710415]. Subsequently omega fatty acid hydroxylases have been demonstrated to play a role in plant defense in the model plant Arabidopsis [PMID 17868380]. Vicia sativa seedlings hydroxylate ω-1 laurate exclusively at the methyl terminus, and this has helped in the development of an experimental system to study the stereochemistry and regioselectivity of fatty acid hydroxylases. A single cytochrome P-450 isoenzyme from Vicia sativa microsomes are able to ω-hydroxylaurate and in-chain unsaturated analogs, and to epoxygenate 11-dodecenoic acid [PMID 1543735]. 11-Dodecynoic acid is a potent and specific inactivator of Vicia sativa [PMID 3341756] and Helianthus tuberosus lauric ω-hydroxylases [PMID 6742847].

Reaction steps:
1. laurate + NADH + dioxygen + H+ => 12-hydroxylaurate + NAD+ + H2O (EC 1.14.13; RXN-11336)
   no enzyme is linked to this step in the database
2. laurate + NADPH + dioxygen + H+ => 11-hydroxydodecanoate + NADP+ + H2O (EC 1.14.13; RXN-11340)
   enzyme: laurate 11-monooxygenase, encoded by EVM.TU.SUPERCONTIG_5.96, EVM.TU.SUPERCONTIG_5.98

Genes (2): EVM.TU.SUPERCONTIG_5.96, EVM.TU.SUPERCONTIG_5.98
